Organism: Zea mays

Ligands in cell-cell communication lists:
- A0A3L6FVI4: listed by PlantPhoneDB; from orthologs
- B6TJ72: listed by PlantPhoneDB; from orthologs

Receptor: A0A1D6LM49